MapMan bin: Multi-process regulation > phosphatidylinositol and inositol phosphate system > biosynthesis > phosphatidylinositol kinase activities > phosphatidylinositol 3-kinase (VPS34)
Species: Capsicum annuum
Database: MapMan bin assignment (PLAZA 5.0)
Identifier: 27.5.1.4.1
Parent bin: Multi-process regulation > phosphatidylinositol and inositol phosphate system > biosynthesis > phosphatidylinositol kinase activities

Genes assigned to this bin (1):
- CAN.G1905.4
